Carbohydrate-active enzymes of one genome, by CAZy family (locus or protein name [GenBank protein]).
GlycosylTransferases (GT) in 20 proteins

GT1
  HGMM_F09F01C27 [BAJ48891.1]
GT2
  HGMM_F22F09C08 [BAJ46758.1]
  HGMM_F55C09C30 [BAJ47034.1]
  HGMM_F33A05C17 [BAJ48178.1]
  HGMM_F08E07C24 [BAJ48410.1]
  HGMM_F50B05C24 [BAJ48473.1]
  HGMM_F52D03C18 [BAJ48837.1]
  HGMM_F53G09C30 [BAJ49636.1]
  HGMM_F29F08C14 [BAJ47405.1]
  HGMM_F51A06C32 [BAJ49190.1]
  HGMM_F51A06C35 (fragment) [BAJ49192.1]
  HGMM_F51A06C38 [BAJ49195.1]
  HGMM_F51A06C34 [BAJ49191.1]
GT4
  HGMM_F15C07C29 [BAJ47212.1]
  HGMM_F39F10C35 [BAJ47785.1]
  HGMM_F51A09C18 [BAJ47285.1]
  HGMM_F51A09C19 (fragment) [BAJ47286.1]
  HGMM_F51A09C24 (fragment) [BAJ47291.1]
GT39
  HGMM_F55E04C20 [BAJ47364.1]
GT66
  HGMM_F09F10C25 [BAJ47703.1]

This is Candidatus Caldarchaeum subterraneum.